Glycosylphosphatidylinositol-anchor biosynthesis in Panicum miliaceum

Class: Glycolipid biosynthesis. Proteins placed by automatic annotation (unreviewed entries).

Other members. Genes: C2845_PM16G24140 (A0A3L6PYE0), C2845_PM15G26140 (A0A3L6Q627), C2845_PM15G26130 (A0A3L6Q782), C2845_PM12G06880 (A0A3L6QD09), C2845_PM12G11440 (A0A3L6QFN1), C2845_PM12G18550 (A0A3L6QH41), C2845_PM12G20790 (A0A3L6QJ89), C2845_PM12G23740 (A0A3L6QJJ7), C2845_PM12G28900 (A0A3L6QK16), C2845_PM04G10010 (A0A3L6QTN9), C2845_PM04G07480 (A0A3L6QX19), C2845_PM08G04450 (A0A3L6QYB7), C2845_PM08G08350 (A0A3L6R1V8), C2845_PM06G29270 (A0A3L6R6A5), C2845_PM06G06010 (A0A3L6R9N0), C2845_PM06G25510 (A0A3L6RA44), C2845_PM13G16590 (A0A3L6RFU9), C2845_PM11G09300 (A0A3L6RMU6), C2845_PM11G23860 (A0A3L6RNP5), C2845_PM11G01520 (A0A3L6RP30), C2845_PM11G29720 (A0A3L6RX31), C2845_PM07G31920 (A0A3L6SKC7), C2845_PM07G32070 (A0A3L6SP41), C2845_PM07G04960 (A0A3L6SPM9), C2845_PM07G31930 (A0A3L6SPS4), C2845_PM05G17110 (A0A3L6STY0), C2845_PM05G02830 (A0A3L6T3J1), C2845_PM05G13480 (A0A3L6T485), C2845_PM03G27370 (A0A3L6T5S3), C2845_PM03G25120 (A0A3L6TGG0)
